A KEGG organism pathway
Organism: Terrisporobacter glycolicus (Prokaryotes > Bacteria > Clostridia > Terrisporobacter)
The steps and any description are KEGG's general ones. This genome's genes are matched to them by orthology.
Only part of this genome's gene assignments is listed here.

Reactions:
- Pyruvate => (S)-2-Acetolactate. (S)-2-Acetolactate + CO2 <=> 2 Pyruvate (R00226, EC 2.2.1.6). Catalysed by acetolactate synthase I/II/III large subunit: ilvB (L0P85_04210).
- L-threo-3-Methylaspartate <=> L-Glutamate (R00262, EC 5.4.99.1). Catalysed by methylaspartate mutase sigma subunit: glmS (L0P85_10070); methylaspartate mutase epsilon subunit: L0P85_10060.
- L-threo-3-Methylaspartate => Mesaconate. L-threo-3-Methylaspartate <=> Mesaconate + Ammonia (R03696, EC 4.3.1.2). Catalysed by methylaspartate ammonia-lyase: L0P85_10055.

This pathway is C5-Branched dibasic acid metabolism - Terrisporobacter glycolicus.
KEGG pathway tgc00660
Class: Metabolism > Carbohydrate metabolism
